Pathway: Glycosaminoglycan degradation - Hemicordylus capensis (graceful crag lizard)
KEGG pathway hcg00531
Organism: Hemicordylus capensis (graceful crag lizard) (Eukaryotes > Animals > Reptiles > Squamata)
Projected from a reference pathway through KEGG orthologs, so not all of it need apply to this organism.
Class: Metabolism > Glycan biosynthesis and metabolism

## Heparan sulfate degradation (module M00078, complete in this genome)
1. Heparan sulfate <=> (GlcA)2 (GlcN)1 (GlcNAc)1 (LIdoA)1 (S)4. Heparan sulfate + H2O <=> Heparan sulfate + G13034 (R07811, EC 3.2.1.166, 3.2.1.-). Catalysed by heparanase: HPSE (128328506); heparanase 2: HPSE2 (128349377).
2. (GlcA)2 (GlcN)1 (GlcNAc)1 (LIdoA)1 (S)4 => (GlcA)2 (GlcN)1 (GlcNAc)1 (LIdoA)1 (S)3. G13034 + H2O <=> G13035 + Sulfate (R07812, EC 3.1.6.13). Catalysed by iduronate 2-sulfatase: IDS (128335722).
3. (GlcA)2 (GlcN)1 (GlcNAc)1 (LIdoA)1 (S)3 => (GlcA)2 (GlcN)1 (GlcNAc)1 (S)3. G13035 + H2O <=> G13036 + L-Iduronic acid (R07813, EC 3.2.1.76). Catalysed by L-iduronidase: IDUA (128342762).
4. (GlcA)2 (GlcN)1 (GlcNAc)1 (S)3 => (GlcA)2 (GlcN)1 (GlcNAc)1 (S)2. G13036 + H2O <=> G13037 + Sulfate (R07814, EC 3.10.1.1). Catalysed by N-sulfoglucosamine sulfohydrolase: SGSH (128346108).
5. (GlcA)2 (GlcN)1 (GlcNAc)1 (S)2 => (GlcA)2 (GlcNAc)2 (S)2. Acetyl-CoA + G13037 <=> CoA + G13038 (R07815, EC 2.3.1.78). Catalysed by heparan-alpha-glucosaminide N-acetyltransferase: HGSNAT (128328732), 128352324.
6. (GlcA)2 (GlcNAc)2 (S)2 => (GlcA)2 (GlcNAc)1 (S)2. G13038 + H2O <=> G13039 + N-Acetyl-D-glucosamine (R07816, EC 3.2.1.50). Catalysed by alpha-N-acetylglucosaminidase: NAGLU (128331816).
7. (GlcA)2 (GlcNAc)1 (S)2 => (GlcA)2 (GlcNAc)1 (S)1. Reaction R07817. No gene is listed for this step.
8. (GlcA)2 (GlcNAc)1 (S)1 => (GlcA)1 (GlcNAc)1 (S)1. G13040 + H2O <=> G09660 + D-Glucuronate (R07818, EC 3.2.1.31). Catalysed by beta-glucuronidase: GUSB (128335923).
9. (GlcA)1 (GlcNAc)1 (S)1 => (GlcA)1 (GlcNAc)1. G09660 + H2O <=> G02632 + Sulfate (R07819, EC 3.1.6.14). Catalysed by N-acetylglucosamine-6-sulfatase: GNS (128327578), 128333502.

## Keratan sulfate degradation (module M00079, complete in this genome)
1. Keratan sulfate => (Gal)2 (GlcNAc)2 (S)3. Reaction R07805. No gene is listed for this step.
2. (Gal)2 (GlcNAc)2 (S)3 => (Gal)2 (GlcNAc)2 (S)2. G01945 + H2O <=> G01977 + Sulfate (R07806, EC 3.1.6.4). Catalysed by N-acetylgalactosamine-6-sulfatase: GALNS (128334401).
3. (Gal)2 (GlcNAc)2 (S)2 => (Gal)1 (GlcNAc)2 (S)2. G01977 + H2O <=> G13073 + D-Galactose (R07807, EC 3.2.1.23). Catalysed by beta-galactosidase: GLB1 (128330127).
4. (Gal)1 (GlcNAc)2 (S)2 => (Gal)1 (GlcNAc)2 (S)1. G13073 + H2O <=> G13074 + Sulfate (R07808, EC 3.1.6.14). Catalysed by N-acetylglucosamine-6-sulfatase: GNS, 128333502.
5. (Gal)1 (GlcNAc)2 (S)1 => (Gal)1 (GlcNAc)1 (S)1. G13074 + H2O <=> G01391 + N-Acetyl-D-glucosamine (R07809, EC 3.2.1.52). Catalysed by hexosaminidase: HEXA (128334751), HEXB (128343495).
* Alternative to steps 4-5: (Gal)1 (GlcNAc)2 (S)2 => (Gal)1 (GlcNAc)1 (S)1. G13073 + H2O <=> G01391 + N-Acetyl-D-glucosamine 6-sulfate (R07810, EC 3.2.1.52). Catalysed by hexosaminidase: HEXA, HEXB.

## Dermatan sulfate degradation (module M00076, complete in this genome)
1. Dermatan sulfate => (GalNAc)2 (GlcA)1 (LIdoA)1 (S)3. Reaction R07820. No gene is listed for this step.
2. (GalNAc)2 (GlcA)1 (LIdoA)1 (S)3 => (GalNAc)2 (GlcA)1 (LIdoA)1 (S)2. G13041 + H2O <=> G13042 + Sulfate (R07821, EC 3.1.6.13). Catalysed by iduronate 2-sulfatase: IDS.
3. (GalNAc)2 (GlcA)1 (LIdoA)1 (S)2 => (GalNAc)2 (GlcA)1 (S)2. G13042 + H2O <=> G12336 + L-Iduronic acid (R07822, EC 3.2.1.76). Catalysed by L-iduronidase: IDUA.
4. (GalNAc)2 (GlcA)1 (S)2 => (GalNAc)2 (GlcA)1 (S)1. G12336 + H2O <=> G13043 + Sulfate (R07823, EC 3.1.6.12). Catalysed by arylsulfatase B: ARSB (128344707).
5. (GalNAc)2 (GlcA)1 (S)1 => DWA-2. G13043 + H2O <=> DWA-2 + N-Acetylgalactosamine (R07824, EC 3.2.1.35). Catalysed by hyaluronoglucosaminidase: 128325727, 128327374, HYAL1 (128341703), HYAL3 (128342937), HYAL2 (128344554), 128346160.

## Further reactions
* (GalNAc)2 (GlcA)1 (S)2 => DWA-2. G12336 + H2O <=> DWA-2 + N-Acetylgalactosamine 4-sulfate (R07825, EC 3.2.1.35). Catalysed by hyaluronoglucosaminidase: 128325727, 128327374, HYAL1, HYAL3, HYAL2, 128346160.
* Hyaluronic acid => (GlcA)2 (GlcNAc)2. Hyaluronic acid + H2O <=> Hyaluronic acid + G00526 (R10905, EC 3.2.1.35). Catalysed by hyaluronoglucosaminidase: 128325727, 128327374, HYAL1, HYAL3, HYAL2, 128346160.
* (GlcA)2 (GlcNAc)2 => (GlcA)1 (GlcNAc)2. G00526 + H2O <=> G00711 + D-Glucuronate (R10830, EC 3.2.1.31). Catalysed by beta-glucuronidase: GUSB.

## Modules complete in this genome
* Dermatan sulfate degradation (M00076)
* Chondroitin sulfate degradation (M00077)
* Heparan sulfate degradation (M00078)
* Keratan sulfate degradation (M00079)
